Lacticaseibacillus rhamnosus LMG 23277

Carbohydrate-active enzymes of this genome, by CAZy family (locus or protein name [GenBank protein]).
Taxonomy ID: 47715
Lineage: cellular organisms; Bacteria; Bacillati; Bacillota; Bacilli; Lactobacillales; Lactobacillaceae; Lacticaseibacillus
Glycoside Hydrolases (GH) in 43 proteins; GlycosylTransferases (GT) in 41 proteins; Polysaccharide Lyases (PL) in 2 proteins; Carbohydrate Esterases (CE) in 3 proteins; Carbohydrate-Binding Modules (CBM) in 7 proteins

GH1 (5): RWA13_02980 (LacG) [WNX09269.1]; RWA13_01495 (LacG) [WNX08995.1]; RWA13_10410 [WNX08090.1]; RWA13_00785 [WNX08860.1]; RWA13_02140 [WNX09115.1]
GH2 (1): RWA13_00220 (UidA) [WNX08754.1]
GH3 (1): RWA13_03155 [WNX09300.1]
GH4 (3): RWA13_02200 [WNX09126.1]; RWA13_12830 [WNX10112.1]; RWA13_02095 [WNX09106.1]
GH13 (5): RWA13_09645 [WNX07951.1]; RWA13_02795 (TreC) [WNX10020.1]; RWA13_02355 [WNX10016.1]; RWA13_12710 [WNX08510.1]; RWA13_10065 [WNX08026.1]
GH25 (3): RWA13_05285 [WNX09664.1]; RWA13_02290 [WNX09142.1]; RWA13_09520 [WNX07928.1]
GH25+CBM50 (1): RWA13_04255 [WNX09475.1]
GH29 (2): RWA13_08855 [WNX07810.1]; RWA13_13035 [WNX08569.1]
GH30 (1): RWA13_00255 [WNX08761.1]
GH31 (1): RWA13_02345 [WNX09153.1]
GH31+CBM32 (1): RWA13_13060 [WNX08574.1]
GH32 (1): RWA13_10075 [WNX08028.1]
GH35 (1): RWA13_01560 [WNX09007.1]
GH36 (3): RWA13_05025 [WNX09615.1]; RWA13_09925 [WNX08001.1]; RWA13_12800 [WNX08526.1]
GH38 (1): RWA13_00405 [WNX08789.1]
GH43 (1): RWA13_13265 [WNX08613.1]
GH59 (2): RWA13_00275 [WNX08765.1]; RWA13_00225 [WNX08755.1]
GH65 (1): RWA13_04750 [WNX09562.1]
GH73 (1): RWA13_05480 [WNX09699.1]
GH78 (1): RWA13_11545 [WNX08303.1]
GH88 (1): RWA13_12755 [WNX08517.1]
GH136 (1): RWA13_12715 [WNX10110.1]
GH170 (3): RWA13_00620 [WNX08829.1]; RWA13_09905 [WNX07997.1]; RWA13_13345 [WNX08626.1]
GT2 (11): RWA13_09790 [WNX07976.1]; RWA13_05450 [WNX09694.1]; RWA13_01350 [WNX08970.1]; RWA13_03190 [WNX09307.1]; RWA13_05365 [WNX09679.1]; RWA13_02965 [WNX09266.1]; RWA13_09560 [WNX07935.1]; RWA13_09510 [WNX07926.1]; RWA13_09800 [WNX07978.1]; RWA13_09780 [WNX07974.1]; RWA13_09535 [WNX07930.1]
GT4 (12): RWA13_09505 [WNX07925.1]; RWA13_07510 [WNX07558.1]; RWA13_01585 [WNX09012.1]; RWA13_03915 [WNX09417.1]; RWA13_10830 [WNX08170.1]; RWA13_13570 [WNX08667.1]; RWA13_05550 [WNX09713.1]; RWA13_01590 [WNX09013.1]; RWA13_07515 [WNX07559.1]; RWA13_03910 [WNX09416.1]; RWA13_09785 [WNX07975.1]; RWA13_10825 [WNX08169.1]
GT5 (1): RWA13_09655 (GlgA) [WNX07952.1]
GT8 (5): RWA13_05015 [WNX09613.1]; RWA13_05010 [WNX09612.1]; RWA13_05410 (fragment) [WNX09687.1]; RWA13_05390 (fragment) [WNX09683.1]; RWA13_05395 (fragment) [WNX09684.1]
GT28 (1): RWA13_06190 (MurG) [WNX09831.1]
GT32 (1): RWA13_09555 [WNX07934.1]
GT35 (1): RWA13_09650 [WNX10084.1]
GT51 (3): RWA13_07175 [WNX07497.1]; RWA13_03670 [WNX09397.1]; RWA13_08435 [WNX07734.1]
GT111 (1): RWA13_09765 [WNX07971.1]
GT113 (1): RWA13_05415 [WNX09688.1]
GT119 (2): RWA13_05760 [WNX09753.1]; RWA13_06390 [WNX09868.1]
GT122 (1): RWA13_09485 [WNX07921.1]
GT125 (1): RWA13_09795 [WNX07977.1]
PL8 (1): RWA13_12795 [WNX08525.1]
PL12 (1): RWA13_12725 [WNX08511.1]
CE4 (1): RWA13_09465 [WNX07917.1]
CE9 (2): RWA13_08795 (NagA) [WNX07800.1]; RWA13_01555 (NagA) [WNX09006.1]
CBM34+GH13 (1): RWA13_04745 [WNX10042.1]
CBM48+GH13 (1): RWA13_09670 (GlgB) [WNX07955.1]
CBM50 (3): RWA13_06680 [WNX09925.1]; RWA13_09320 [WNX07890.1]; RWA13_09270 [WNX07881.1]